Malonyl-CoA biosynthesis in Sparassis crispa

Class: Lipid metabolism. Proteins placed by automatic annotation (unreviewed entries).

Sub-pathway: malonyl-CoA from acetyl-CoA
Step 1 of 1: biotin carboxylase (EC 6.3.4.14); acetyl-CoA carboxylase (EC 6.4.1.2). Genes: SCP_0901600 (A0A401GVM7)
  N(6)-biotinyl-L-lysyl-[protein] + hydrogencarbonate + ATP = N(6)-carboxybiotinyl-L-lysyl-[protein] + ADP + phosphate + H(+) [RHEA:13501]
  hydrogencarbonate + acetyl-CoA + ATP = malonyl-CoA + ADP + phosphate + H(+) [RHEA:11308]
